A KEGG organism pathway
Organism: Streptomyces albus (Prokaryotes > Bacteria > Actinomycetota > Streptomyces)
Derived from the reference map by orthology, which does not show that the pathway is active here.

[Genes]
- SLNWT_1984: Ku protein [K10979]
- SLNWT_6689: secreted protein [K10979]
- SLNWT_1983: DNA ligase [K01971; EC 6.5.1.1]
- SLNWT_6707: DNA polymerase LigD [K01971; EC 6.5.1.1]

This pathway is Non-homologous end-joining - Streptomyces albus.
KEGG pathway sals03450
Class: Genetic Information Processing > Replication and repair
